Protein biosynthesis > ribosome biogenesis > rRNA biosynthesis > ITS1 rRNA removal > pre-rRNA processing endonuclease (NOB1)
Oryza sativa ssp. indica, MapMan bin assignment (PLAZA 5.0)

Identifier: 17.1.1.8.3
Parent bin: Protein biosynthesis > ribosome biogenesis > rRNA biosynthesis > ITS1 rRNA removal

Genes assigned to this bin (1):
- OsR498G0202843500.01
